Organism: Physcomitrium patens
Source: MapMan bin assignment (PLAZA 5.0)

Genes assigned to this bin (2):
- LOC112273840 (COP9 signalosome complex subunit 5)
- LOC112295377 (COP9 signalosome complex subunit 5)

MapMan bin: Protein homeostasis > ubiquitin-proteasome system > ubiquitin-fold protein deconjugation > RUB deconjugation > COP9 signalosome complex > component CSN5
Identifier: 19.2.3.3.1.5
Parent bin: Protein homeostasis > ubiquitin-proteasome system > ubiquitin-fold protein deconjugation > RUB deconjugation > COP9 signalosome complex
